Organism: Lotus japonicus
Source: MapMan bin assignment (MapMan store resource 543)

Component b (1):
g9jlu1

Component c1 (2):
lotjagi2g1v0084500, lotjagi5g1v0132800

Peptidase component MPP heterodimer (3):
lotjagi1g1v0592600, lotjagi3g1v0372500, lotjagi4g1v0443400

Rieske iron-sulphur component UCR1 (2):
lotjagi1g1v0633700 lotjagi2g1v0104600

Component QCR7 (1):
lotjagi1g1v0750600

MapMan bin: Cellular respiration > oxidative phosphorylation > cytochrome c reductase complex
Identifier: 2.4.3
Parent bin: Cellular respiration > oxidative phosphorylation
Child terms with annotated genes: Cellular respiration > oxidative phosphorylation > cytochrome c reductase complex > component cytochrome b (1); Cellular respiration > oxidative phosphorylation > cytochrome c reductase complex > component cytochrome c1 (2); Cellular respiration > oxidative phosphorylation > cytochrome c reductase complex > peptidase component MPP heterodimer (3); Cellular respiration > oxidative phosphorylation > cytochrome c reductase complex > Rieske iron-sulphur component UCR1 (2); Cellular respiration > oxidative phosphorylation > cytochrome c reductase complex > component QCR7 (1)
